# Cdkn1c
Organism: Mus musculus (translated from human by orthology)
Identifier: P49919
Protein name: Cyclin-dependent kinase inhibitor 1C

Regulation collected from pathway and interaction resources:
- Cdk4 (Cyclin-dependent kinase 4) acts on Cdkn1c [HINT, HPRD, PhosphoPoint, SPIKE; PMID 10713702, 33961781, 9106657, 17145710]
- Akt1 (RAC-alpha serine/threonine-protein kinase) inhibits Cdkn1c [PhosphoSite, SIGNOR, iPTMnet; PMID 12925736, 23421998]
- A3KG93 inhibits Cdkn1c [SPIKE; PMID 15620353]
- Ccne2 (G1/S-specific cyclin-E2) inhibits Cdkn1c [HPRD, Wang; PMID 9840943]
- Ezh2 (Histone-lysine N-methyltransferase EZH2) inhibits Cdkn1c [SPIKE; PMID 20574448]
- Gfi1 activates Cdkn1c [SPIKE; PMID 18652815]
- Limk1 (LIM domain kinase 1) acts on Cdkn1c [HPRD, PhosphoPoint; PMID 14530263]
- Mapk14 (Mitogen-activated protein kinase 14) activates Cdkn1c [SIGNOR, iPTMnet; PMID 22820251]
- Skp2 (S-phase kinase-associated protein 2) inhibits Cdkn1c [HPRD, LMPID, Wang; PMID 12925736]
- Signalling regulators without a cited paper, each inhibits Cdkn1c: Ccne1, Cdk2, Cul1, Rbx1, Skp1 [Wang]
- Myod1 (Myoblast determination protein 1) induces transcription of Cdkn1c [ExTRI, Pavlidis2021; PMID 10523650, 16405903, 18513743, 22740650, 25005473]
- Hes1 (Transcription factor HES-1) represses transcription of Cdkn1c [ExTRI, NTNU.Curated, Pavlidis2021; PMID 16899237, 19541765, 22705236, 25005473]
- E2f1 (Transcription factor E2F1) induces transcription of Cdkn1c [ExTRI, NTNU.Curated, TFactS, TRRUST, DoRothEA confidence A; PMID 17173074, 20106982]
- Egr1 (Early growth response protein 1) induces transcription of Cdkn1c [ExTRI, NTNU.Curated; PMID 17986608, 18513743]
- Ewsr1 represses transcription of Cdkn1c [ExTRI, NTNU.Curated; PMID 11423975, 20933505]
- Fli1 (Friend leukemia integration 1 transcription factor) represses transcription of Cdkn1c [ExTRI, NTNU.Curated; PMID 11423975, 20933505]
- Foxo1 (Forkhead box protein O1) induces transcription of Cdkn1c [ARACNe-GTEx, ExTRI, NTNU.Curated, TFactS, DoRothEA confidence A; PMID 17609436, 17986608]
- Prox1 (Prospero homeobox protein 1) induces transcription of Cdkn1c [ExTRI, TRRUST, DoRothEA confidence D; PMID 17069925, 19706680]
- Sp1 induces transcription of Cdkn1c [ExTRI, NTNU.Curated; PMID 18204075, 18513743]
- Tp63 (Tumor protein 63) represses transcription of Cdkn1c [ExTRI, NTNU.Curated; PMID 16258268, 19089994]
- Bcl11b (B-cell lymphoma/leukemia 11B) induces transcription of Cdkn1c [ExTRI, NTNU.Curated; PMID 16950772]
- Cebpb (CCAAT/enhancer-binding protein beta) induces transcription of Cdkn1c [ExTRI, NTNU.Curated; PMID 19229324]
- Ctcf (Transcriptional repressor CTCF) represses transcription of Cdkn1c [ENCODE-proximal, ExTRI, NTNU.Curated; PMID 21304052]
- Ctnnb1 (Catenin beta-1) represses transcription of Cdkn1c [TFactS; PMID 14557550]
- Esr1 (Estrogen receptor) induces transcription of Cdkn1c [ExTRI, NTNU.Curated; PMID 17173074]
- Foxp1 induces transcription of Cdkn1c [ExTRI, NTNU.Curated; PMID 21606195]
- Hey1 represses transcription of Cdkn1c [ExTRI, NTNU.Curated, Pavlidis2021; PMID 25005473]
- Hlx (H2.0-like homeobox protein) induces transcription of Cdkn1c [SIGNOR; PMID 20008130]
- Hoxa10 (Homeobox protein Hox-A10) represses transcription of Cdkn1c [TRRUST, DoRothEA confidence D; PMID 15749785]
- Id2 (DNA-binding protein inhibitor ID-2) represses transcription of Cdkn1c [ExTRI, NTNU.Curated; PMID 16705184]
- Klf4 (Krueppel-like factor 4) induces transcription of Cdkn1c [TRRUST, DoRothEA confidence D; PMID 19544095]
- Nr3c1 (Glucocorticoid receptor) induces transcription of Cdkn1c [ExTRI, NTNU.Curated; PMID 12790805]
- Pax3 induces transcription of Cdkn1c [ExTRI, NTNU.Curated; PMID 17986608]
- Pax6 (Paired box protein Pax-6) induces transcription of Cdkn1c [Pavlidis2021; PMID 17157287]
- Runx1 represses transcription of Cdkn1c [ExTRI, NTNU.Curated; PMID 23487742]
- Sox17 represses transcription of Cdkn1c [ExTRI, NTNU.Curated; PMID 19479035]
- Tcf3 induces transcription of Cdkn1c [ExTRI, NTNU.Curated; PMID 16705184]
- Tcf4 induces transcription of Cdkn1c [ExTRI, NTNU.Curated; PMID 24396065]
- Vhl (von Hippel-Lindau disease tumor suppressor) induces transcription of Cdkn1c [SIGNOR, TRRUST; PMID 15824735]
- Zbtb17 (Zinc finger and BTB domain-containing protein 17) induces transcription of Cdkn1c [ExTRI, NTNU.Curated; PMID 14560010]
- Zxdc (Zinc finger protein ZXDC) induces transcription of Cdkn1c [ExTRI, NTNU.Curated; PMID 20684234]
- Phosphorylation at Ser19 by Chek1 [PhosphoSite]
- Phosphorylation at Thr143 by Mapk14 [PhosphoSite]
- Phosphorylation at Thr313 by Akt1 [SIGNOR; PMID 23421998]
- Phosphorylation at Thr342 by Akt1 [PhosphoSite, SIGNOR; PMID 23421998]
- Binding partners, no direction known: Fbxl12 [HPRD, SPIKE; PMID 18660753]; Pcna [HINT, HPRD, LMPID; PMID 22634751, 9465025]